MapMan bin: Protein homeostasis > ubiquitin-proteasome system > membrane-associated protein degradation > ER-associated protein degradation (ERAD) > substrate extraction > membrane protein retrotranslocase (DFM1)
Species: Tarenaya hassleriana
Database: MapMan bin assignment (PLAZA 5.0)
Identifier: 19.2.4.2.2.2
Parent bin: Protein homeostasis > ubiquitin-proteasome system > membrane-associated protein degradation > ER-associated protein degradation (ERAD) > substrate extraction

Genes assigned to this bin (3):
- THA.LOC104812964
- THA.LOC104814589
- THA.LOC104813017
